Histidine metabolism - Candidatus Hoaglandella endobia
KEGG pathway hed00340
Organism: Candidatus Hoaglandella endobia (Prokaryotes > Bacteria > Enterobacteria > Hoaglandella)
The steps and any description are KEGG's general ones. This genome's genes are matched to them by orthology.
Class: Metabolism > Amino acid metabolism

Histidine biosynthesis, PRPP => histidine (module M00026, partly present):
1) 5-Phospho-alpha-D-ribose 1-diphosphate <=> 1-(5-Phospho-D-ribosyl)-ATP. 1-(5-Phospho-D-ribosyl)-ATP + Diphosphate <=> ATP + 5-Phospho-alpha-D-ribose 1-diphosphate (R01071, EC 2.4.2.17). Catalysed by ATP phosphoribosyltransferase: hisG (TPER_HE00168).
2) 1-(5-Phospho-D-ribosyl)-ATP => Phosphoribosyl-AMP. 1-(5-Phospho-D-ribosyl)-ATP + H2O <=> Phosphoribosyl-AMP + Diphosphate (R04035, EC 3.6.1.31). Catalysed by phosphoribosyl-AMP cyclohydrolase / phosphoribosyl-ATP pyrophosphohydrolase: hisE (TPER_HE00165).
3) Phosphoribosyl-AMP => 5-(5-Phospho-D-ribosylaminoformimino)-1-(5-phosphoribosyl)-imidazole-4-carboxamide. Phosphoribosyl-AMP + H2O <=> 5-(5-Phospho-D-ribosylaminoformimino)-1-(5-phosphoribosyl)-imidazole-4-carboxamide (R04037, EC 3.5.4.19). Catalysed by phosphoribosyl-AMP cyclohydrolase / phosphoribosyl-ATP pyrophosphohydrolase: hisE.
4) 5-(5-Phospho-D-ribosylaminoformimino)-1-(5-phosphoribosyl)-imidazole-4-carboxamide <=> N-(5'-Phospho-D-1'-ribulosylformimino)-5-amino-1-(5''-phospho-D-ribosyl)-4-imidazolecarboxamide (R04640, EC 5.3.1.16). Catalysed by phosphoribosylformimino-5-aminoimidazole carboxamide ribotide isomerase: hisA (TPER_HE00166).
5) N-(5'-Phospho-D-1'-ribulosylformimino)-5-amino-1-(5''-phospho-D-ribosyl)-4-imidazolecarboxamide => D-erythro-1-(Imidazol-4-yl)glycerol 3-phosphate. Reaction R04558. No gene is listed for this step.
6) D-erythro-1-(Imidazol-4-yl)glycerol 3-phosphate => 3-(Imidazol-4-yl)-2-oxopropyl phosphate. D-erythro-1-(Imidazol-4-yl)glycerol 3-phosphate <=> 3-(Imidazol-4-yl)-2-oxopropyl phosphate + H2O (R03457, EC 4.2.1.19). Catalysed by imidazoleglycerol-phosphate dehydratase / histidinol-phosphatase: hisB (TPER_HE00167).
7) 3-(Imidazol-4-yl)-2-oxopropyl phosphate <=> L-Histidinol phosphate. Reaction R03243. No gene is listed for this step.
8) L-Histidinol phosphate => L-Histidinol. L-Histidinol phosphate + H2O <=> L-Histidinol + Orthophosphate (R03013, EC 3.1.3.15). Catalysed by imidazoleglycerol-phosphate dehydratase / histidinol-phosphatase: hisB.
9) L-Histidinol => L-Histidinal. Reaction R03012. No gene is listed for this step.
10) L-Histidinal => L-Histidine. Reaction R01163. No gene is listed for this step.
